One subsystem of Path2Models BMID000000141588, a genome-scale metabolic model of Meyerozyma guilliermondii (strain ATCC 6260 / CBS 566 / DSM 6381 / JCM 1539 / NBRC 10279 / NRRL Y-324): 22 reactions and 39 genes.
The model assigns no subsystems; reactions are grouped by the KEGG pathway of their KEGG reaction, so a group may be only a fragment of its pathway. Arrows are two-way because the pipeline did not curate directions.

reaction | equation | compartment | EC | gene rule | PMID
Succinate:CoA ligase (ADP-forming) | ADP + phosphate + succinyl-CoA(5-) <=> CoA + succinate(2-) + ATP | intracellular | 6.2.1.4, 6.2.1.5 | LSC1 or LSC2 | -
Succinate:(acceptor) oxidoreductase | H(+) + succinate(2-) + FAD <=> H(+) + FADH2 + fumarate(2-) | intracellular | 1.3.5.1, 1.3.99.1 | SDH4 or SDH2 or PGUG_04469 or SDH12 | -
(S)-malate hydro-lyase (fumarate-forming) | H2O + fumarate(2-) <=> (S)-malate | intracellular | 4.2.1.2 | FUM12 | -
(S)-malate:NAD+ oxidoreductase | H(+) + NADH(2-) + oxaloacetate <=> NAD(+) + (S)-malate | intracellular | 1.1.1.299, 1.1.1.37, 1.1.1.38 | MDH1-3 or MDH1 or MDH1-1 | -
5-methyltetrahydrofolate:NAD+ oxidoreductase | H(+) + NADH(2-) + (6R)-5,10-methylenetetrahydrofolate <=> 5-methyltetrahydrofolate(2-) + NAD(+) | intracellular | 1.5.1.20 | PGUG_01501 or MET13 | -
isocitrate hydro-lyase (cis-aconitate-forming) | H2O + cis-aconitate(3-) <=> isocitrate(3-) | intracellular | 4.2.1.3 | ACO1 or ACO2 | -
Isocitrate:NADP+ oxidoreductase (decarboxylating) | CO(2) + 2-oxoglutarate + NADPH <=> NADP(+) + isocitrate(3-) | intracellular | 1.1.1.42 | IDP2 or IDP1 or IDH2 or IDH1 | -
3-hydroxypropionate:NADP+ oxidoreductase | H(+) + 3-oxopropanoate + NADPH <=> NADP(+) + 3-hydroxypropanoate | intracellular | 1.1.1.-, 1.1.1.298 | PGUG_05254 | -
3-oxopropanoate:NADP+ oxidoreductase (CoA-malonylating) | H(+) + malonyl-CoA(5-) + NADPH <=> CoA + 3-oxopropanoate + NADP(+) | intracellular | 1.2.1.-, 1.2.1.18, 1.2.1.75 | ALD6 | -
5,10-methylenetetrahydrofolate:NADP+ oxidoreductase | (6R)-5,10-methylenetetrahydrofolate + NADP(+) <=> (6R)-5,10-methenyltetrahydrofolate + NADPH | intracellular | 1.5.1.5 | MIS12 or MIS11 or PGUG_00142 | -
5,10-Methenyltetrahydrofolate 5-hydrolase (decyclizing) | H2O + (6R)-5,10-methenyltetrahydrofolate <=> H(+) + 10-formyltetrahydrofolate(2-) | intracellular | 3.5.4.9, 6.3.4.3 | MIS12 or MIS11 | -
Formate:tetrahydrofolate ligase (ADP-forming) | ATP + formate + (6S)-5,6,7,8-tetrahydrofolate <=> 10-formyltetrahydrofolate(2-) + ADP + phosphate | intracellular | 3.5.4.9, 6.3.4.3 | MIS12 or MIS11 or ADE8 or ADE17 | -
citrate hydro-lyase (cis-aconitate-forming) | H2O + cis-aconitate(3-) <=> citrate | intracellular | 4.2.1.3, 4.2.1.4 | ACO1 or ACO2 | -
acetyl-CoA:oxaloacetate C-acetyltransferase [(pro-S)-carboxymethyl-forming, ADP-phosphorylating] | CoA + citrate + ATP <=> acetyl-CoA(4-) + oxaloacetate + ADP + phosphate | intracellular | 2.3.3.8, 4.1.3.6 | CIT1 | -
Acetate:CoA ligase (AMP-forming) | diphosphate(3-) + AMP + acetyl-CoA(4-) <=> CoA + acetate + ATP | intracellular | 6.2.1.1 | ACS2 or ACS1 | -
Acetyl-CoA:acetyl-CoA C-acetyltransferase | CoA + acetoacetyl-CoA(4-) <=> 2 acetyl-CoA(4-) | intracellular | 2.3.1.16, 2.3.1.9 | ERG10 | -
Acetyl-CoA:carbon-dioxide ligase (ADP-forming) | H(+) + malonyl-CoA(5-) + ADP + phosphate <=> acetyl-CoA(4-) + ATP + bicarbonate | intracellular | 6.4.1.2 | ACC1 | -
Pyruvate:carbon-dioxide ligase (ADP-forming) | pyruvate + ATP + bicarbonate <=> H(+) + oxaloacetate + ADP + phosphate | intracellular | 6.4.1.1 | PYC2 | -
phosphate:oxaloacetate carboxy-lyase (adding phosphate;phosphoenolpyruvate-forming) | H(+) + oxaloacetate + phosphate <=> CO(2) + H2O + phosphoenolpyruvate | intracellular | 4.1.1.31 | PCK1 | -
pyruvate:ferredoxin 2-oxidoreductase (CoA-acetylating) | H(+) + CO(2) + reduced ferredoxin + acetyl-CoA(4-) <=> CoA + oxidized ferredoxin + pyruvate | intracellular | 1.2.7.-, 1.2.7.1 | LAT1 or LPD1 or PDB1 or PDA1 | -
2-oxoglutarate:ferredoxin oxidoreductase (decarboxylating) | 2 H(+) + CO(2) + 2 reduced ferredoxin + succinyl-CoA(5-) <=> CoA + 2 oxidized ferredoxin + 2-oxoglutarate | intracellular | 1.2.7.3 | LPD1 or KGD1 or KGD2 | -
ATP:pyruvate,water phosphotransferase | H2O + pyruvate + ATP <=> 2 H(+) + AMP + phosphoenolpyruvate + phosphate | intracellular | 2.7.9.2 | CDC19 | -

Genes: ACS2, ACS1, LSC1, LSC2, FUM12, ACO1, ACO2, MDH1-3, MDH1, MDH1-1, PYC2, ERG10, PGUG_05254, IDP2, IDP1, IDH2, IDH1, ACC1, ALD6, PGUG_01501, MET13, MIS12, MIS11, PGUG_00142, ADE8, ADE17, LAT1, LPD1, PDB1, PDA1, CIT1, PCK1, CDC19, KGD1, KGD2, SDH4, SDH2, PGUG_04469, SDH12

Subsystem: Carbon fixation pathways in prokaryotes